Organism: Zea mays
Source: MapMan bin assignment (MapMan store resource 537)

Genes assigned to this bin (2):
- LOC542363 (alcohol dehydrogenase 1)
- LOC542364 (alcohol dehydrogenase 2)

MapMan bin: Carbohydrate metabolism > fermentation > acetic acid biosynthesis > alcohol dehydrogenase (ADH)
Identifier: 3.11.1.2
Parent bin: Carbohydrate metabolism > fermentation > acetic acid biosynthesis
